Purine metabolism - Temnothorax longispinosus
KEGG pathway tln00230
Organism: Temnothorax longispinosus (Eukaryotes > Animals > Insects > Hymenoptera)
Derived from the reference map by orthology, which does not show that the pathway is active here.
Only part of this genome's gene assignments is listed here.
Class: Metabolism > Nucleotide metabolism

De novo purine biosynthesis, PRPP + glutamine => IMP (module M00048, complete in this genome)
(1) 5-Phospho-alpha-D-ribose 1-diphosphate + L-Glutamine => 5-Phosphoribosylamine. 5-Phosphoribosylamine + Diphosphate + L-Glutamate <=> L-Glutamine + 5-Phospho-alpha-D-ribose 1-diphosphate + H2O (R01072, EC 2.4.2.14). Catalysed by amidophosphoribosyltransferase: 139819515.
(2) 5-Phosphoribosylamine => 5'-Phosphoribosylglycinamide. ATP + 5-Phosphoribosylamine + Glycine <=> ADP + Orthophosphate + 5'-Phosphoribosylglycinamide (R04144, EC 6.3.4.13). Catalysed by phosphoribosylamine--glycine ligase / phosphoribosylglycinamide formyltransferase / phosphoribosylformylglycinamidine cyclo-ligase: Gart (139824932).
(3) 5'-Phosphoribosylglycinamide => 5'-Phosphoribosyl-N-formylglycinamide. 10-Formyltetrahydrofolate + 5'-Phosphoribosylglycinamide <=> Tetrahydrofolate + 5'-Phosphoribosyl-N-formylglycinamide (R04325, EC 2.1.2.2). Catalysed by phosphoribosylamine--glycine ligase / phosphoribosylglycinamide formyltransferase / phosphoribosylformylglycinamidine cyclo-ligase: Gart.
(4) 5'-Phosphoribosyl-N-formylglycinamide => 2-(Formamido)-N1-(5'-phosphoribosyl)acetamidine. ATP + 5'-Phosphoribosyl-N-formylglycinamide + L-Glutamine + H2O <=> ADP + Orthophosphate + 2-(Formamido)-N1-(5'-phosphoribosyl)acetamidine + L-Glutamate (R04463, EC 6.3.5.3). Catalysed by phosphoribosylformylglycinamidine synthase: Pfas (139820930).
(5) 2-(Formamido)-N1-(5'-phosphoribosyl)acetamidine => Aminoimidazole ribotide. ATP + 2-(Formamido)-N1-(5'-phosphoribosyl)acetamidine <=> ADP + Orthophosphate + Aminoimidazole ribotide (R04208, EC 6.3.3.1). Catalysed by phosphoribosylamine--glycine ligase / phosphoribosylglycinamide formyltransferase / phosphoribosylformylglycinamidine cyclo-ligase: Gart.
(6) Aminoimidazole ribotide => 5-Carboxyamino-1-(5-phospho-D-ribosyl)imidazole. Reaction R07404.
(7) 5-Carboxyamino-1-(5-phospho-D-ribosyl)imidazole <=> 1-(5-Phospho-D-ribosyl)-5-amino-4-imidazolecarboxylate. Reaction R07405.
Alternative to steps 6-7: Aminoimidazole ribotide <=> 1-(5-Phospho-D-ribosyl)-5-amino-4-imidazolecarboxylate. 1-(5-Phospho-D-ribosyl)-5-amino-4-imidazolecarboxylate <=> Aminoimidazole ribotide + CO2 (R04209, EC 4.1.1.21). Catalysed by phosphoribosylaminoimidazole carboxylase / phosphoribosylaminoimidazole-succinocarboxamide synthase: Paics (139819519).
(8) 1-(5-Phospho-D-ribosyl)-5-amino-4-imidazolecarboxylate <=> 1-(5'-Phosphoribosyl)-5-amino-4-(N-succinocarboxamide)-imidazole. ATP + 1-(5-Phospho-D-ribosyl)-5-amino-4-imidazolecarboxylate + L-Aspartate <=> ADP + Orthophosphate + 1-(5'-Phosphoribosyl)-5-amino-4-(N-succinocarboxamide)-imidazole (R04591, EC 6.3.2.6). Catalysed by phosphoribosylaminoimidazole carboxylase / phosphoribosylaminoimidazole-succinocarboxamide synthase: Paics.
(9) 1-(5'-Phosphoribosyl)-5-amino-4-(N-succinocarboxamide)-imidazole <=> 1-(5'-Phosphoribosyl)-5-amino-4-imidazolecarboxamide. 1-(5'-Phosphoribosyl)-5-amino-4-(N-succinocarboxamide)-imidazole <=> Fumarate + 1-(5'-Phosphoribosyl)-5-amino-4-imidazolecarboxamide (R04559, EC 4.3.2.2). Catalysed by adenylosuccinate lyase: Adsl (139822221).
(10) 1-(5'-Phosphoribosyl)-5-amino-4-imidazolecarboxamide => 1-(5'-Phosphoribosyl)-5-formamido-4-imidazolecarboxamide. 10-Formyltetrahydrofolate + 1-(5'-Phosphoribosyl)-5-amino-4-imidazolecarboxamide <=> Tetrahydrofolate + 1-(5'-Phosphoribosyl)-5-formamido-4-imidazolecarboxamide (R04560, EC 2.1.2.3). Catalysed by phosphoribosylaminoimidazolecarboxamide formyltransferase / IMP cyclohydrolase: 139819002.
(11) 1-(5'-Phosphoribosyl)-5-formamido-4-imidazolecarboxamide <=> IMP. IMP + H2O <=> 1-(5'-Phosphoribosyl)-5-formamido-4-imidazolecarboxamide (R01127, EC 3.5.4.10). Catalysed by phosphoribosylaminoimidazolecarboxamide formyltransferase / IMP cyclohydrolase: 139819002.

Adenine ribonucleotide biosynthesis, IMP => ADP,ATP (module M00049, complete in this genome)
(1) IMP => N6-(1,2-Dicarboxyethyl)-AMP. GTP + IMP + L-Aspartate <=> GDP + Orthophosphate + N6-(1,2-Dicarboxyethyl)-AMP (R01135, EC 6.3.4.4). Catalysed by adenylosuccinate synthase: Adss (139812419).
(2) N6-(1,2-Dicarboxyethyl)-AMP => AMP. N6-(1,2-Dicarboxyethyl)-AMP <=> Fumarate + AMP (R01083, EC 4.3.2.2). Catalysed by adenylosuccinate lyase: Adsl.
(3) AMP <=> ADP. ATP + AMP <=> 2 ADP (R00127, EC 2.7.4.3). Catalysed by adenylate kinase: Ak2 (139819918); adenylate kinase: Ak6 (139821928). Alternatively: Nucleoside triphosphate + AMP <=> NDP + ADP (R00333, EC 2.7.4.10). Catalysed by nucleoside-triphosphate--adenylate kinase: Ak3 (139822532).
(4) ADP <=> ATP. ATP + NDP <=> ADP + Nucleoside triphosphate (R00331, EC 2.7.4.6). Catalysed by nucleoside-diphosphate kinase: Nmdyn-d7 (139808098), 139815553, Awd (139821524).

Guanine ribonucleotide biosynthesis, IMP => GDP,GTP (module M00050, complete in this genome)
(1) IMP => Xanthosine 5'-phosphate. IMP + NAD+ + H2O <=> Xanthosine 5'-phosphate + NADH + H+ (R01130, EC 1.1.1.205). Catalysed by IMP dehydrogenase: Ras (139817464).
(2) Xanthosine 5'-phosphate => GMP. ATP + Xanthosine 5'-phosphate + Ammonia <=> AMP + Diphosphate + GMP (R01230, EC 6.3.5.2). Catalysed by GMP synthase (glutamine-hydrolysing): Bur (139816237). Alternatively: ATP + Xanthosine 5'-phosphate + L-Glutamine + H2O <=> AMP + Diphosphate + GMP + L-Glutamate (R01231, EC 6.3.5.2). Catalysed by GMP synthase (glutamine-hydrolysing): Bur.
(3) GMP <=> GDP. ATP + GMP <=> ADP + GDP (R00332, EC 2.7.4.8). Catalysed by guanylate kinase: 139817474.
(4) GDP <=> GTP. ATP + GDP <=> ADP + GTP (R00330, EC 2.7.4.6). Catalysed by nucleoside-diphosphate kinase: Nmdyn-d7, 139815553, Awd.

Deoxyribonucleotide biosynthesis, ADP/GDP/CDP/UDP => dATP/dGTP/dCTP/dUTP (module M00053, complete in this genome)
(1) ADP => dADP. dADP + Thioredoxin disulfide + H2O <=> Thioredoxin + ADP (R02017, EC 1.17.4.1). Catalysed by ribonucleoside-diphosphate reductase subunit M1: 139808885, Rnrl (139824082); ribonucleoside-diphosphate reductase subunit M2: Rnrs (139816804).
(2) dADP <=> dATP. ATP + dADP <=> ADP + dATP (R01137, EC 2.7.4.6). Catalysed by nucleoside-diphosphate kinase: Nmdyn-d7, 139815553, Awd.
(3) New starting compound: GDP => dGDP. dGDP + Thioredoxin disulfide + H2O <=> GDP + Thioredoxin (R02019, EC 1.17.4.1). Catalysed by ribonucleoside-diphosphate reductase subunit M1: 139808885, Rnrl; ribonucleoside-diphosphate reductase subunit M2: Rnrs.
(4) dGDP <=> dGTP. ATP + dGDP <=> ADP + dGTP (R01857, EC 2.7.4.6). Catalysed by nucleoside-diphosphate kinase: Nmdyn-d7, 139815553, Awd.
(5) New starting compound: CDP => dCDP. dCDP + Thioredoxin disulfide + H2O <=> Thioredoxin + CDP (R02024, EC 1.17.4.1). Catalysed by ribonucleoside-diphosphate reductase subunit M1: 139808885, Rnrl; ribonucleoside-diphosphate reductase subunit M2: Rnrs.
(6) dCDP => dCTP. ATP + dCDP <=> ADP + dCTP (R02326, EC 2.7.4.6). Catalysed by nucleoside-diphosphate kinase: Nmdyn-d7, 139815553, Awd.
(7) New starting compound: UDP => dUDP. dUDP + Thioredoxin disulfide + H2O <=> Thioredoxin + UDP (R02018, EC 1.17.4.1). Catalysed by ribonucleoside-diphosphate reductase subunit M1: 139808885, Rnrl; ribonucleoside-diphosphate reductase subunit M2: Rnrs.
(8) dUDP => dUTP. ATP + dUDP <=> ADP + dUTP (R02331, EC 2.7.4.6). Catalysed by nucleoside-diphosphate kinase: Nmdyn-d7, 139815553, Awd.

Adenine ribonucleotide degradation, AMP => Urate (module M00958, partly present)
(1) AMP => IMP. AMP + H2O <=> IMP + Ammonia (R00181, EC 3.5.4.6). Catalysed by AMP deaminase: Ampdeam (139809919).
(2) IMP => Inosine. IMP + H2O <=> Inosine + Orthophosphate (R01126, EC 3.1.3.5). Catalysed by 5'-nucleotidase: Nt5b (139822973); 5'-nucleotidase: 139815273.
(3) From the substrate of step 1: AMP => Adenosine. AMP + H2O <=> Adenosine + Orthophosphate (R00183, EC 3.1.3.5). Catalysed by 5'-nucleotidase: Nt5b; 5'-nucleotidase: 139815273.
(4) Adenosine => Inosine. Adenosine + H2O <=> Inosine + Ammonia (R01560, EC 3.5.4.4). Catalysed by adenosine deaminase CECR1: 139812976.
(5) Inosine <=> Hypoxanthine. Inosine + Orthophosphate <=> Hypoxanthine + alpha-D-Ribose 1-phosphate (R01863, EC 2.4.2.1). Catalysed by purine-nucleoside phosphorylase: 139821637.
(6) Hypoxanthine => Xanthine. Reaction R01768 or R01769.
(7) Xanthine => Urate. Reaction R02103 or R02107.

Guanine ribonucleotide degradation, GMP => Urate (module M00959, partly present)
(1) GMP => Guanosine. GMP + H2O <=> Guanosine + Orthophosphate (R01227, EC 3.1.3.5). Catalysed by 5'-nucleotidase: Nt5b; 5'-nucleotidase: 139815273.
(2) Guanosine <=> Guanine. Guanosine + Orthophosphate <=> Guanine + alpha-D-Ribose 1-phosphate (R02147, EC 2.4.2.1). Catalysed by purine-nucleoside phosphorylase: 139821637.
(3) Guanine => Xanthine. Guanine + H2O <=> Xanthine + Ammonia (R01676, EC 3.5.4.3). Catalysed by guanine deaminase: Dhpd (139818423).
(4) Xanthine => Urate. Reaction R02103 or R02107.

Further reactions
Urate => 5-Hydroxyisourate. Urate + Oxygen + H2O <=> 5-Hydroxyisourate + Hydrogen peroxide (R02106, EC 1.7.3.3). Catalysed by urate oxidase: 139810314.
(S)-Allantoin <=> Allantoate. (S)-Allantoin + H2O <=> Allantoate (R02425, EC 3.5.2.5). Catalysed by allantoinase: 139808572.
D-Ribose 5-phosphate => 5-Phospho-alpha-D-ribose 1-diphosphate. ATP + D-Ribose 5-phosphate <=> AMP + 5-Phospho-alpha-D-ribose 1-diphosphate (R01049, EC 2.7.6.1). Catalysed by ribose-phosphate pyrophosphokinase: Prps (139814432).
1-(5'-Phosphoribosyl)-5-amino-4-imidazolecarboxamide <=> 5-Amino-4-imidazolecarboxyamide. 1-(5'-Phosphoribosyl)-5-amino-4-imidazolecarboxamide + Diphosphate <=> 5-Amino-4-imidazolecarboxyamide + 5-Phospho-alpha-D-ribose 1-diphosphate (R04378, EC 2.4.2.7). Catalysed by adenine phosphoribosyltransferase: Aprt (139814223).
Adenine <=> Deoxyadenosine. Deoxyadenosine + Orthophosphate <=> Adenine + 2-Deoxy-D-ribose 1-phosphate (R02557, EC 2.4.2.1). Catalysed by purine-nucleoside phosphorylase: 139821637.
Deoxyadenosine => dAMP. ATP + Deoxyadenosine <=> ADP + dAMP (R02089, EC 2.7.1.145). Catalysed by deoxynucleoside kinase: 139821156, Dnk (139821544).
dAMP <=> dADP. ATP + dAMP <=> ADP + dADP (R01547, EC 2.7.4.3). Catalysed by adenylate kinase: Ak2; adenylate kinase: Ak6.
dAMP <=> Deoxyadenosine. dAMP + H2O <=> Deoxyadenosine + Orthophosphate (R02088, EC 3.1.3.5, 3.1.3.89). Catalysed by 5'-nucleotidase: Nt5b; 5'-deoxynucleotidase: 139810943; 5'-nucleotidase: 139815273.
Deoxyadenosine => Deoxyinosine. Deoxyadenosine + H2O <=> Deoxyinosine + Ammonia (R02556, EC 3.5.4.4). Catalysed by adenosine deaminase CECR1: 139812976.
Deoxyinosine <=> Hypoxanthine. Deoxyinosine + Orthophosphate <=> Hypoxanthine + 2-Deoxy-D-ribose 1-phosphate (R02748, EC 2.4.2.1). Catalysed by purine-nucleoside phosphorylase: 139821637.
AMP <=> Adenine. AMP + Diphosphate <=> Adenine + 5-Phospho-alpha-D-ribose 1-diphosphate (R00190, EC 2.4.2.7). Catalysed by adenine phosphoribosyltransferase: Aprt.
Adenosine <=> AMP. ATP + Adenosine <=> ADP + AMP (R00185, EC 2.7.1.20). Catalysed by adenosine kinase: 139818711, Adk2 (139822823).
Adenosine <=> Adenine. Adenosine + Orthophosphate <=> Adenine + alpha-D-Ribose 1-phosphate (R01561, EC 2.4.2.1). Catalysed by purine-nucleoside phosphorylase: 139821637.
Xanthosine 5'-phosphate => Xanthosine. Xanthosine 5'-phosphate + H2O <=> Xanthosine + Orthophosphate (R02719, EC 3.1.3.5). Catalysed by 5'-nucleotidase: Nt5b; 5'-nucleotidase: 139815273.
Xanthosine <=> Xanthine. Xanthosine + Orthophosphate <=> Xanthine + alpha-D-Ribose 1-phosphate (R02297, EC 2.4.2.1). Catalysed by purine-nucleoside phosphorylase: 139821637.
P1,P4-Bis(5'-adenosyl)tetraphosphate => ATP. P1,P4-Bis(5'-adenosyl)tetraphosphate + H2O <=> ATP + AMP (R00184, EC 3.6.1.17). Catalysed by bis(5'-nucleosidyl)-tetraphosphatase: Apf (139808482).
ATP => ADP. ATP + H2O <=> ADP + Orthophosphate (R00086, EC 3.6.1.15). Catalysed by nucleoside-triphosphatase: 139809900.
ATP => 3',5'-Cyclic AMP. ATP <=> 3',5'-Cyclic AMP + Diphosphate (R00089, EC 4.6.1.1). Catalysed by adenylate cyclase: Acxd (139813128); adenylate cyclase 2: Adcy2 (139811556); adenylate cyclase 3: Ac3 (139812379); adenylate cyclase 5: 139815787; adenylate cyclase 8: Adcy8 (139821879); adenylate cyclase 9: Ac13e (139809891).
3',5'-Cyclic AMP => AMP. 3',5'-Cyclic AMP + H2O <=> AMP (R00191, EC 3.1.4.17, 3.1.4.53). Catalysed by cAMP-specific phosphodiesterase 4: Dnc (139811235), 139822842; dual 3',5'-cyclic-AMP and -GMP phosphodiesterase 11: 139812563; calcium/calmodulin-dependent 3',5'-cyclic nucleotide phosphodiesterase: 139814052; cGMP-dependent 3',5'-cyclic phosphodiesterase: 139819375; high affinity cAMP-specific and IBMX-insensitive 3',5'-cyclic phosphodiesterase 8: Pde8 (139817423).
GMP => IMP. IMP + Ammonia + NADP+ <=> GMP + NADPH + H+ (R01134, EC 1.7.1.7). Catalysed by GMP reductase: 139815179.
GDP => GMP. GDP + H2O <=> GMP + Orthophosphate (R00328, EC 3.6.1.6). Catalysed by ectonucleoside triphosphate diphosphohydrolase 5/6: Ntpase (139810242); soluble calcium-activated nucleotidase 1: 139823154.
dGTP => dGMP. dGTP + H2O <=> dGMP + Diphosphate (R01855, EC 3.6.1.-). Catalysed by XTP/dITP diphosphohydrolase: 139815666.
dGMP <=> Deoxyguanosine. dGMP + H2O <=> Deoxyguanosine + Orthophosphate (R01968, EC 3.1.3.5, 3.1.3.89). Catalysed by 5'-nucleotidase: Nt5b; 5'-deoxynucleotidase: 139810943; 5'-nucleotidase: 139815273.
Deoxyguanosine <=> dGMP. ATP + Deoxyguanosine <=> ADP + dGMP (R01967, EC 2.7.1.145). Catalysed by deoxynucleoside kinase: 139821156, Dnk.
dGMP <=> dGDP. ATP + dGMP <=> ADP + dGDP (R02090, EC 2.7.4.8). Catalysed by guanylate kinase: 139817474.
N6-Succino-2-amino-2'-deoxyadenylate => dZMP. N6-Succino-2-amino-2'-deoxyadenylate <=> dZMP + Fumarate (R12851, EC 4.3.2.2). Catalysed by adenylosuccinate lyase: Adsl.
dZMP => dZDP. dZMP + ATP <=> dZDP + ADP (R12852, EC 2.7.4.8). Catalysed by guanylate kinase: 139817474.
dZDP => dZTP. dZDP + ATP <=> dZTP + ADP (R12853, EC 2.7.4.6). Catalysed by nucleoside-diphosphate kinase: Nmdyn-d7, 139815553, Awd.
Deoxyguanosine <=> Guanine. Deoxyguanosine + Orthophosphate <=> Guanine + 2-Deoxy-D-ribose 1-phosphate (R01969, EC 2.4.2.1). Catalysed by purine-nucleoside phosphorylase: 139821637.
Guanosine 3'-diphosphate 5'-triphosphate <=> Guanosine 3',5'-bis(diphosphate). Guanosine 3'-diphosphate 5'-triphosphate + H2O <=> Guanosine 3',5'-bis(diphosphate) + Orthophosphate (R03409, EC 3.6.1.11). Catalysed by exopolyphosphatase: 139814669.
Guanosine 3',5'-bis(diphosphate) <=> GDP. Guanosine 3',5'-bis(diphosphate) + H2O <=> GDP + Diphosphate (R00336, EC 3.1.7.2). Catalysed by guanosine-3',5'-bis(diphosphate) 3'-pyrophosphohydrolase: Mesh1 (139810824).
GTP => 3',5'-Cyclic GMP. GTP <=> 3',5'-Cyclic GMP + Diphosphate (R00434, EC 4.6.1.1, 4.6.1.2). Catalysed by adenylate cyclase: Acxd; guanylate cyclase, other: Gyc88e (139819267); adenylate cyclase 2: Adcy2; adenylate cyclase 3: Ac3; adenylate cyclase 5: 139815787; adenylate cyclase 8: Adcy8; adenylate cyclase 9: Ac13e; guanylate cyclase soluble subunit alpha: Gycalpha99b (139815482); guanylate cyclase soluble subunit beta: Gycbeta100b (139815483); guanylate cyclase 2F: 139811088; atrial natriuretic peptide receptor 1: 139808004.
3',5'-Cyclic GMP => GMP. 3',5'-Cyclic GMP + H2O <=> GMP (R01234, EC 3.1.4.17, 3.1.4.35). Catalysed by dual 3',5'-cyclic-AMP and -GMP phosphodiesterase 11: 139812563; calcium/calmodulin-dependent 3',5'-cyclic nucleotide phosphodiesterase: 139814052; retinal rod rhodopsin-sensitive cGMP 3',5'-cyclic phosphodiesterase subunit delta: Prbp (139823401); high affinity cGMP-specific 3',5'-cyclic phosphodiesterase 9: Pde9 (139814133); cGMP-specific 3',5'-cyclic phosphodiesterase, invertebrate: Pde6 (139825415); cGMP-dependent 3',5'-cyclic phosphodiesterase: 139819375.
GTP => P1,P4-Bis(5'-guanosyl) tetraphosphate. P1,P4-Bis(5'-guanosyl) tetraphosphate + H2O <=> GTP + GMP (R01232, EC 3.6.1.17). Catalysed by bis(5'-nucleosidyl)-tetraphosphatase: Apf.
IDP <=> ITP. ATP + IDP <=> ADP + ITP (R00722, EC 2.7.4.6). Catalysed by nucleoside-diphosphate kinase: Nmdyn-d7, 139815553, Awd.
ITP => IMP. ITP + H2O <=> IMP + Diphosphate (R00720, EC 3.6.1.66). Catalysed by XTP/dITP diphosphohydrolase: 139815666.
IDP => IMP. IDP + H2O <=> IMP + Orthophosphate (R00961, EC 3.6.1.6). Catalysed by ectonucleoside triphosphate diphosphohydrolase 5/6: Ntpase; soluble calcium-activated nucleotidase 1: 139823154.
ADP-ribose => D-Ribose 5-phosphate. ADP-ribose + H2O <=> AMP + D-Ribose 5-phosphate (R01054, EC 3.6.1.13). Catalysed by ADP-ribose diphosphatase: 139808584.
alpha-D-Ribose 1-phosphate <=> D-Ribose 5-phosphate (R01057, EC 5.4.2.2, 5.4.2.7). Catalysed by phosphoglucomutase: Pgm1 (139808455); phosphoglucomutase / phosphopentomutase: Pgm2a (139815359).
P1,P4-Bis(5'-xanthosyl) tetraphosphate => XTP. P1,P4-Bis(5'-xanthosyl) tetraphosphate + H2O <=> XTP + Xanthosine 5'-phosphate (R02805, EC 3.6.1.17). Catalysed by bis(5'-nucleosidyl)-tetraphosphatase: Apf.
XTP => Xanthosine 5'-phosphate. XTP + H2O <=> Xanthosine 5'-phosphate + Diphosphate (R02720, EC 3.6.1.66). Catalysed by XTP/dITP diphosphohydrolase: 139815666.
dIDP <=> dITP. ATP + dIDP <=> ADP + dITP (R03530, EC 2.7.4.6). Catalysed by nucleoside-diphosphate kinase: Nmdyn-d7, 139815553, Awd.
dITP => 2'-Deoxyinosine 5'-phosphate. dITP + H2O <=> 2'-Deoxyinosine 5'-phosphate + Diphosphate (R03531, EC 3.6.1.66). Catalysed by XTP/dITP diphosphohydrolase: 139815666.
Sulfate => Adenylyl sulfate. ATP + Sulfate <=> Diphosphate + Adenylyl sulfate (R00529, EC 2.7.7.4). Catalysed by 3'-phosphoadenosine 5'-phosphosulfate synthase: 139819754, Papss (139819956).
Adenylyl sulfate => 3'-Phosphoadenylyl sulfate. ATP + Adenylyl sulfate <=> ADP + 3'-Phosphoadenylyl sulfate (R00509, EC 2.7.1.25). Catalysed by 3'-phosphoadenosine 5'-phosphosulfate synthase: 139819754, Papss.

Modules complete in this genome
De novo purine biosynthesis, PRPP + glutamine => IMP (M00048)
Adenine ribonucleotide biosynthesis, IMP => ADP,ATP (M00049)
Guanine ribonucleotide biosynthesis, IMP => GDP,GTP (M00050)
Deoxyribonucleotide biosynthesis, ADP/GDP/CDP/UDP => dATP/dGTP/dCTP/dUTP (M00053)
PRPP biosynthesis, ribose-5P => PRPP (M00005)
